EMBL GEMs Streptomyces xiamenensis 318: Cysteine Metabolism
Organism: Streptomyces xiamenensis 318
9 reactions and 14 genes.
The model file names no subsystems; reactions are grouped by the subsystem or pathway that their identifiers have in BiGG, VMH, KEGG or MetaCyc, so a group may be only a fragment of its pathway.

1. Alanyl aminopeptidase (cys-gly), EC 3.4.13.18
   Cys-Gly + H2O => L-Cysteine + Glycine  (cytosol)
   Genes: SXIM_RS05425 [WP_030734570_1] or pepN [WP_046723416_1]

2. Sulfate adenyltransferase, EC 2.7.7.4
   ATP + GTP + H2O + Sulfate => Adenosine 5'-phosphosulfate + GDP + Phosphate + Diphosphate  (cytosol)
   Genes: tuf [WP_030736332_1] or (SXIM_RS23160 [WP_030730531_1] and cysD [WP_030730533_1])

3. Adenylyl-sulfate kinase, EC 2.7.1.25
   Adenosine 5'-phosphosulfate + ATP => ADP + H+ + 3'-Phosphoadenylyl sulfate  (cytosol)
   Genes: cysC [WP_030730535_1] or (SXIM_RS23160 [WP_030730531_1] and cysD [WP_030730533_1])

4. Phosphoadenylyl-sulfate reductase (thioredoxin), EC 1.8.4.8
   3'-Phosphoadenylyl sulfate + Reduced thioredoxin => 2 H+ + Adenosine 3',5'-bisphosphate + Sulfite + Oxidized thioredoxin  (cytosol)
   Genes: SXIM_RS23175 [WP_030730539_1] or WP_078846908.1

5. 3',5'-bisphosphate nucleotidase, EC 3.1.3.7
   H2O + Adenosine 3',5'-bisphosphate => AMP + Phosphate  (cytosol)

6. Serine O-acetyltransferase, EC 2.3.1.30
   Acetyl-CoA + L-Serine <=> O-Acetyl-L-serine + Coenzyme A  (cytosol)
   Genes: SXIM_RS04285 [WP_046722993_1]

7. Cysteine synthase, EC 2.5.1.65
   O-Acetyl-L-serine + Hydrogen sulfide => Acetate + L-Cysteine + H+  (cytosol)
   Genes: SXIM_RS03525 [WP_030728052_1] or SXIM_RS26075 [WP_030739163_1] or SXIM_RS02630 [WP_046722827_1] or SXIM_RS19335 [WP_046724762_1]

8. O-acetyl-L-serine sulfhydrylase, EC 2.5.1.47
   O-Acetyl-L-serine + Thiosulfate => Acetate + S-Sulfo-L-cysteine  (cytosol)
   Genes: rho [WP_030733570_1]

9. S-sulfo-L-cysteine sulfite lyase
   2 Reduced glutathione + S-Sulfo-L-cysteine => L-Cysteine + Oxidized glutathione + H+ + Sulfite  (cytosol)

Genes: cysC, SXIM_RS23160, cysD, SXIM_RS05425, pepN, SXIM_RS03525, SXIM_RS26075, SXIM_RS02630, SXIM_RS19335, SXIM_RS23175, WP_078846908.1, tuf, SXIM_RS04285, rho